Pathway: Nicotinate and nicotinamide metabolism - Brachyspira intermedia
KEGG pathway bip00760
Organism: Brachyspira intermedia (Prokaryotes > Bacteria > Spirochaetota > Brachyspira)
Projected from a reference pathway through KEGG orthologs, so not all of it need apply to this organism.
Class: Metabolism > Metabolism of cofactors and vitamins

[Reactions]
  Nicotinate D-ribonucleotide <=> Deamino-NAD+. ATP + Nicotinate D-ribonucleotide <=> Diphosphate + Deamino-NAD+ (R03005, EC 2.7.7.1, 2.7.7.18). Catalysed by nicotinate-nucleotide adenylyltransferase: nadD (Bint_1776); HTH-type transcriptional regulator, transcriptional repressor of NAD biosynthesis genes: nadR (Bint_2252).
  Deamino-NAD+ => NAD+. ATP + Deamino-NAD+ + L-Glutamine + H2O <=> AMP + Diphosphate + NAD+ + L-Glutamate (R00257, EC 6.3.5.1). Catalysed by NAD+ synthase (glutamine-hydrolysing): nadE (Bint_1485).
  Nicotinate D-ribonucleotide <=> Nicotinate. Nicotinate D-ribonucleotide + Diphosphate + ADP + Orthophosphate <=> Nicotinate + 5-Phospho-alpha-D-ribose 1-diphosphate + ATP + H2O + H+ (R01724, EC 6.3.4.21). Catalysed by nicotinate phosphoribosyltransferase: pncB (Bint_0431).
  Nicotinate D-ribonucleotide => Nicotinate D-ribonucleoside. Nicotinate D-ribonucleotide + H2O <=> Nicotinate D-ribonucleoside + Orthophosphate (R03346, EC 3.1.3.5). Catalysed by 5'-nucleotidase: Bint_2048; 5'-nucleotidase: Bint_1648; 5'-nucleotidase / UDP-sugar diphosphatase: ushA (Bint_2295), Bint_0845.
  Nicotinate D-ribonucleoside <=> Nicotinate. Nicotinate D-ribonucleoside + Orthophosphate <=> Nicotinate + alpha-D-Ribose 1-phosphate + H+ (R02295, EC 2.4.2.1). Catalysed by purine-nucleoside phosphorylase: deoD (Bint_1235).
  Deamino-NAD+ => Nicotinate D-ribonucleotide. Deamino-NAD+ + H2O <=> AMP + Nicotinate D-ribonucleotide (R03004, EC 3.6.1.9). Catalysed by nucleoside triphosphate diphosphatase: mazG (Bint_2334).
  Nicotinamide => Nicotinate. Nicotinamide + H2O <=> Nicotinate + Ammonia (R01268, EC 3.5.1.19). Catalysed by nicotinamidase/pyrazinamidase: pncA (Bint_1181).
  NAD+ => Nicotinamide D-ribonucleotide. NAD+ + H2O <=> AMP + Nicotinamide D-ribonucleotide (R00103, EC 3.6.1.9). Catalysed by nucleoside triphosphate diphosphatase: mazG.
  Nicotinamide D-ribonucleotide <=> NAD+. ATP + Nicotinamide D-ribonucleotide <=> Diphosphate + NAD+ (R00137, EC 2.7.7.1, 2.7.7.18). Catalysed by nicotinate-nucleotide adenylyltransferase: nadD; HTH-type transcriptional regulator, transcriptional repressor of NAD biosynthesis genes: nadR.
  NAD+ => NADP+. ATP + NAD+ <=> ADP + NADP+ (R00104, EC 2.7.1.23). Catalysed by NAD+ kinase: Bint_1057.
  NAD+ => Nicotinamide. NAD+ + Histone N6-acetyl-L-lysine + H2O <=> Nicotinamide + Histone-L-lysine + O-Acetyl-ADP-ribose + H+ (R10633, EC 2.3.1.286). Catalysed by NAD-dependent protein deacetylase/lipoamidase: Bint_2813.
  NAD+ => Nicotinamide. NAD+ + Protein N6-acetyl-L-lysine + H2O <=> Nicotinamide + Protein lysine + O-Acetyl-ADP-ribose + H+ (R10634, EC 2.3.1.286). Catalysed by NAD-dependent protein deacetylase/lipoamidase: Bint_2813.
  Nicotinamide D-ribonucleotide => Nicotinate D-ribonucleotide. Nicotinamide D-ribonucleotide + H2O <=> Nicotinate D-ribonucleotide + Ammonia (R02322, EC 3.5.1.42). Catalysed by nicotinamide-nucleotide amidase: cinA (Bint_1099).
  Nicotinamide D-ribonucleotide => Nicotinamide-beta-riboside. Nicotinamide D-ribonucleotide + H2O <=> Nicotinamide-beta-riboside + Orthophosphate (R02323, EC 3.1.3.5). Catalysed by 5'-nucleotidase: Bint_2048; 5'-nucleotidase: Bint_1648; 5'-nucleotidase / UDP-sugar diphosphatase: ushA, Bint_0845.
  Nicotinamide-beta-riboside <=> Nicotinamide. Nicotinamide-beta-riboside + Orthophosphate <=> Nicotinamide + alpha-D-Ribose 1-phosphate (R02294, EC 2.4.2.1). Catalysed by purine-nucleoside phosphorylase: deoD.
  Nicotinamide-beta-riboside => Nicotinamide D-ribonucleotide. ATP + Nicotinamide-beta-riboside <=> ADP + Nicotinamide D-ribonucleotide (R02324, EC 2.7.1.22). Catalysed by HTH-type transcriptional regulator, transcriptional repressor of NAD biosynthesis genes: nadR.
